Organism: Massilia violaceinigra. Proteins placed by automatic annotation (unreviewed entries).

Member: glycerol-3-phosphate dehydrogenase [NAD(P)(+)] (EC 1.1.1.94); glycerol-3-phosphate dehydrogenase (NAD(+)) (EC 1.1.1.8). Genes: gpsA (CR152_03295, A0A2D2DF83)
  sn-glycerol 3-phosphate + NAD(+) = dihydroxyacetone phosphate + NADH + H(+) [RHEA:11092]
  sn-glycerol 3-phosphate + NADP(+) = dihydroxyacetone phosphate + NADPH + H(+) [RHEA:11096]

Pathway: glycerophospholipid metabolism (membrane lipid metabolism) in Massilia violaceinigra.
